A KEGG organism pathway
Organism: Butyricimonas virosa (Prokaryotes > Bacteria > Bacteroidota > Butyricimonas)
Projected from a reference pathway through KEGG orthologs, so not all of it need apply to this organism.

Genes:
I6J59_05350: 16S ribosomal RNA [K01977]
I6J59_15495: 16S ribosomal RNA [K01977]
I6J59_17425: 16S ribosomal RNA [K01977]
I6J59_18140: 16S ribosomal RNA [K01977]
I6J59_19490: 16S ribosomal RNA [K01977]
I6J59_05365: 23S ribosomal RNA [K01980]
I6J59_15490: 23S ribosomal RNA [K01980]
I6J59_17410: 23S ribosomal RNA [K01980]
I6J59_18135: 23S ribosomal RNA [K01980]
I6J59_19485: 23S ribosomal RNA [K01980]
rrf (I6J59_05370): 5S ribosomal RNA [K01985]
rrf (I6J59_15485): 5S ribosomal RNA [K01985]
rrf (I6J59_17405): 5S ribosomal RNA [K01985]
rrf (I6J59_18130): 5S ribosomal RNA [K01985]
rrf (I6J59_19480): 5S ribosomal RNA [K01985]
rpsA (I6J59_12540): 30S ribosomal protein S1 [K02945]
rpsB (I6J59_02740): 30S ribosomal protein S2 [K02967]
rpsC (I6J59_00615): 30S ribosomal protein S3 [K02982]
rpsD (I6J59_00515): 30S ribosomal protein S4 [K02986]
rpsE (I6J59_00560): 30S ribosomal protein S5 [K02988]
I6J59_12070: 30S ribosomal protein S6 [K02990]
rpsG (I6J59_00660): 30S ribosomal protein S7 [K02992]
rpsH (I6J59_00575): 30S ribosomal protein S8 [K02994]
rpsI (I6J59_02735): 30S ribosomal protein S9 [K02996]
rpsJ (I6J59_00650): 30S ribosomal protein S10 [K02946]
rpsK (I6J59_00520): 30S ribosomal protein S11 [K02948]
I6J59_00665: 30S ribosomal protein S12 [K02950]
rpsM (I6J59_00525): 30S ribosomal protein S13 [K02952]
rpsN (I6J59_00580): 30S ribosomal protein S14 [K02954]
rpsO (I6J59_08890): 30S ribosomal protein S15 [K02956]
I6J59_01495: 30S ribosomal protein S16 [K02959]
rpsQ (I6J59_00600): 30S ribosomal protein S17 [K02961]
I6J59_12065: 30S ribosomal protein S18 [K02963]
rpsS (I6J59_00625): 30S ribosomal protein S19 [K02965]
I6J59_00465: 30S ribosomal protein S20 [K02968]
I6J59_05970: 30S ribosomal protein S21 [K02970]
I6J59_06010: 50S ribosomal protein L1 [K02863]
rplB (I6J59_00630): 50S ribosomal protein L2 [K02886]
rplC (I6J59_00645): 50S ribosomal protein L3 [K02906]
rplD (I6J59_00640): 50S ribosomal protein L4 [K02926]
rplE (I6J59_00585): 50S ribosomal protein L5 [K02931]
rplF (I6J59_00570): 50S ribosomal protein L6 [K02933]
I6J59_12060: 50S ribosomal protein L9 [K02939]
I6J59_06015: 50S ribosomal protein L10 [K02864]
rplK (I6J59_06005): 50S ribosomal protein L11 [K02867]
rplL (I6J59_06020): 50S ribosomal protein L7/L12 [K02935]
rplM (I6J59_02730): 50S ribosomal protein L13 [K02871]
rplN (I6J59_00595): 50S ribosomal protein L14 [K02874]
rplO (I6J59_00550): 50S ribosomal protein L15 [K02876]
rplP (I6J59_00610): 50S ribosomal protein L16 [K02878]
rplQ (I6J59_00505): 50S ribosomal protein L17 [K02879]
I6J59_00565: 50S ribosomal protein L18 [K02881]
rplS (I6J59_05925): 50S ribosomal protein L19 [K02884]
rplT (I6J59_10795): 50S ribosomal protein L20 [K02887]
rplU (I6J59_10855): 50S ribosomal protein L21 [K02888]
rplV (I6J59_00620): 50S ribosomal protein L22 [K02890]
rplW (I6J59_00635): 50S ribosomal protein L23 [K02892]
rplX (I6J59_00590): 50S ribosomal protein L24 [K02895]
I6J59_07055: 50S ribosomal protein L25/general stress protein Ctc [K02897]
rpmA (I6J59_10850): 50S ribosomal protein L27 [K02899]
I6J59_13190: 50S ribosomal protein L28 [K02902]
rpmC (I6J59_00605): 50S ribosomal protein L29 [K02904]
rpmD (I6J59_00555): 50S ribosomal protein L30 [K02907]
I6J59_18785: type B 50S ribosomal protein L31 [K02909]
rpmF (I6J59_01770): 50S ribosomal protein L32 [K02911]
rpmG (I6J59_13185): 50S ribosomal protein L33 [K02913]
rpmH (I6J59_08525): 50S ribosomal protein L34 [K02914]
rpmI (I6J59_10790): 50S ribosomal protein L35 [K02916]
ykgO (I6J59_00530): type B 50S ribosomal protein L36 [K02919]

This pathway is Ribosome - Butyricimonas virosa.
KEGG pathway bvir03010
Class: Genetic Information Processing > Translation
